A KEGG organism pathway
Organism: Prevotella jejuni (Prokaryotes > Bacteria > Bacteroidota > Prevotella)
Derived from the reference map by orthology, which does not show that the pathway is active here.

Reactions
- Succinate + Quinone => Fumarate + Hydroquinone. Quinone + Succinate <=> Hydroquinone + Fumarate (R02164, EC 1.3.5.1). Catalysed by succinate dehydrogenase flavoprotein subunit: sdhA (CRM71_00055); succinate dehydrogenase iron-sulfur subunit: CRM71_00060; succinate dehydrogenase cytochrome b subunit: CRM71_00050.
- Ubiquinone + NADH + H+ => Ubiquinol + NAD+. Ubiquinone + NADH + H+ + 4 H+ <=> Ubiquinol + NAD+ + 4 H+ (R11945, EC 7.1.1.2). Catalysed by NADH-quinone oxidoreductase subunit A: CRM71_03520; NADH-quinone oxidoreductase subunit B: CRM71_03525; NADH-quinone oxidoreductase subunit H: CRM71_03535; NADH-quinone oxidoreductase subunit I: CRM71_03540; NADH-quinone oxidoreductase subunit J: CRM71_03545; NADH-quinone oxidoreductase subunit K: CRM71_03550; NADH-quinone oxidoreductase subunit M: CRM71_03560; NADH-quinone oxidoreductase subunit N: CRM71_03565; NADH-quinone oxidoreductase subunit C/D: CRM71_03530.

Other genes on the map
- CRM71_00430: NAD(P)/FAD-dependent oxidoreductase [K03885; EC 1.6.5.9]
- CRM71_04085: cytochrome ubiquinol oxidase subunit I [K00425; EC 7.1.1.7]
- CRM71_04090: cytochrome C oxidase assembly protein [K00426; EC 7.1.1.7]
- CRM71_13840: F0F1 ATP synthase subunit alpha [K02111; EC 7.1.2.2, 7.2.2.1]
- CRM71_13805: F0F1 ATP synthase subunit beta [K02112; EC 7.1.2.2, 7.2.2.1]
- atpG (CRM71_13845): ATP synthase F1 subunit gamma [K02115]
- atpH (CRM71_13835): ATP synthase F1 subunit delta [K02113]
- atpC (CRM71_13810): ATP synthase F1 subunit epsilon [K02114]
- atpB (CRM71_13820): F0F1 ATP synthase subunit A [K02108]
- atpF (CRM71_13830): ATP synthase F0 subunit B [K02109]
- atpE (CRM71_13825): ATP synthase F0 subunit C [K02110]

The pathway described above: Oxidative phosphorylation - Prevotella jejuni
KEGG pathway pje00190
Class: Metabolism > Energy metabolism

Modules complete in this genome
- F-type ATPase, prokaryotes and chloroplasts (M00157)
